Organism: Mycobacterium talmoniae. Proteins placed by automatic annotation (unreviewed entries).

Sub-pathway: sulfite from sulfate
Step 1 of 3: sulfate adenylyltransferase (EC 2.7.7.4). Genes: cysD (BKN37_22325, A0A1S1N7A9)
  sulfate + ATP + H(+) = adenosine 5'-phosphosulfate + diphosphate [RHEA:18133]
Step 1 of 3: sulfate adenylyltransferase (EC 2.7.7.4); adenylyl-sulfate kinase (EC 2.7.1.25). Genes: cysN (BKN37_22320, A0A1S1NCC1)
  sulfate + ATP + H(+) = adenosine 5'-phosphosulfate + diphosphate [RHEA:18133]
  adenosine 5'-phosphosulfate + ATP = 3'-phosphoadenylyl sulfate + ADP + H(+) [RHEA:24152]

Pathway: hydrogen sulfide biosynthesis (sulfur metabolism) in Mycobacterium talmoniae.
